N-Glycan biosynthesis - Pseudonaja textilis (eastern brown snake)
KEGG pathway ptex00510
Organism: Pseudonaja textilis (eastern brown snake) (Eukaryotes > Animals > Reptiles > Squamata)
Genes are placed on KEGG's reference pathway by orthology. The organism may not use every step.
Class: Metabolism > Glycan biosynthesis and metabolism

N-glycans or asparagine-linked glycans are major constituents of glycoproteins in eukaryotes. N-glycans are covalently attached to asparagine with the consensus sequence of Asn-X-Ser/Thr by an N-glycosidic bond, GlcNAc b1- Asn. Biosynthesis of N-glycans begins on the cytoplasmic face of the ER membrane with the transferase reaction of UDP-GlcNAc and the lipid-like precursor P-Dol (dolichol phosphate) to generate GlcNAc a1- PP-Dol. After sequential addition of monosaccharides by ALG glycosyltransferases, the N-glycan precursor is attached by the OST (oligosaccharyltransferase) complex to the polypeptide chain that is being synthesized and translocated through the ER membrane. The protein-bound N-glycan precursor is subsequently trimmed, extended, and modified in the ER and Golgi by a complex series of reactions catalyzed by membrane-bound glycosidases and glycosyltransferases. N-glycans thus synthesized are classified into three types: high-mannose type, complex type, and hybrid type. Defects in N-glycan biosynthesis lead to a variety of human diseases known as congenital disorders of glycosylation.

N-glycan biosynthesis, complex type (module M00075, complete in this genome):
(1) (GlcNAc)3 (Man)5 (Asn)1 => (GlcNAc)3 (Man)3 (Asn)1. G00013 + 2 H2O <=> G00014 + 2 alpha-D-Mannose (R05984, EC 3.2.1.114). Catalysed by alpha-mannosidase II: MAN2A2 (113441970), MAN2A1 (113448933).
(2) (GlcNAc)3 (Man)3 (Asn)1 => (GlcNAc)4 (Man)3 (Asn)1. UDP-N-acetyl-D-glucosamine + G00014 <=> UDP + G00015 (R05985, EC 2.4.1.143). Catalysed by alpha-1,6-mannosyl-glycoprotein beta-1,2-N-acetylglucosaminyltransferase: MGAT2 (113435156).
(3) (GlcNAc)4 (Man)3 (Asn)1 => (GlcNAc)5 (Man)3 (Asn)1. UDP-N-acetyl-D-glucosamine + G00015 <=> UDP + G00019 (R05986, EC 2.4.1.144). Catalysed by beta-1,4-mannosyl-glycoprotein beta-1,4-N-acetylglucosaminyltransferase: MGAT3 (113433773).
(4) From the product of step 2: (GlcNAc)4 (Man)3 (Asn)1 => (GlcNAc)5 (Man)3 (Asn)1. UDP-N-acetyl-D-glucosamine + G00015 <=> UDP + G00020 (R05987, EC 2.4.1.145). Catalysed by alpha-1,3-mannosylglycoprotein beta-1,4-N-acetylglucosaminyltransferase A/B: MGAT4B (113433797), MGAT4D (113434613), MGAT4A (113440876).
(5) (GlcNAc)5 (Man)3 (Asn)1 => (GlcNAc)6 (Man)3 (Asn)1. UDP-N-acetyl-D-glucosamine + G00020 <=> UDP + G00021 (R05991, EC 2.4.1.155). Catalysed by alpha-1,3(6)-mannosylglycoprotein beta-1,6-N-acetyl-glucosaminyltransferase: MGAT5 (113445467); mannosyl alpha-1,6-glycoprotein beta-1,6-N-acetyl-glucosaminyltransferase, isozyme B: MGAT5B (113437185).
(6) (GlcNAc)6 (Man)3 (Asn)1 => (GlcNAc)7 (Man)3 (Asn)1. Reaction R05992. No gene is listed for this step.
(7) From the product of step 2: (GlcNAc)4 (Man)3 (Asn)1 => Core fucose. GDP-L-fucose + G00015 <=> GDP + Core fucose (R05988, EC 2.4.1.68). Catalysed by glycoprotein 6-alpha-L-fucosyltransferase: FUT8 (113441383).
(8) Core fucose => (Gal)2 (GlcNAc)4 (LFuc)1 (Man)3 (Asn)1. 2 UDP-D-galactose + Core fucose <=> 2 UDP + G00017 (R05989, EC 2.4.1.38). Catalysed by beta-1,4-galactosyltransferase 1: B4GALT1 (113444148); beta-1,4-galactosyltransferase 2: B4GALT2 (113440731); beta-1,4-galactosyltransferase 3: 113437428, 113441667, B4GALT3 (113446590).
(9) (Gal)2 (GlcNAc)4 (LFuc)1 (Man)3 (Asn)1 => DS 3. 2 CMP-N-acetylneuraminate + G00017 <=> 2 CMP + DS 3 (R05990, EC 2.4.3.1). Catalysed by beta-galactoside alpha-2,6-sialyltransferase (sialyltransferase 1): ST6GAL1 (113436829), 113441458.

N-glycan precursor biosynthesis (module M00055, partly present):
(1) Dolichyl phosphate => N-Acetyl-D-glucosaminyldiphosphodolichol. UDP-N-acetyl-alpha-D-glucosamine + Dolichyl phosphate <=> UMP + N-Acetyl-D-glucosaminyldiphosphodolichol (R05969, EC 2.7.8.15). Catalysed by UDP-N-acetylglucosamine--dolichyl-phosphate N-acetylglucosaminephosphotransferase: DPAGT1 (113441883).
(2) N-Acetyl-D-glucosaminyldiphosphodolichol => N,N'-Chitobiosyldiphosphodolichol. UDP-N-acetyl-D-glucosamine + N-Acetyl-D-glucosaminyldiphosphodolichol <=> UDP + N,N'-Chitobiosyldiphosphodolichol (R05970, EC 2.4.1.141). Catalysed by beta-1,4-N-acetylglucosaminyltransferase: ALG13 (113437994); beta-1,4-N-acetylglucosaminyltransferase: ALG14 (113436124).
(3) N,N'-Chitobiosyldiphosphodolichol => (GlcNAc)2 (Man)1 (PP-Dol)1. GDP-D-mannose + N,N'-Chitobiosyldiphosphodolichol <=> GDP + G00003 (R05972, EC 2.4.1.142). Catalysed by beta-1,4-mannosyltransferase: ALG1 (113438648).
(4) (GlcNAc)2 (Man)1 (PP-Dol)1 => (GlcNAc)2 (Man)2 (PP-Dol)1. GDP-D-mannose + G00003 <=> GDP + G00004 (R05973, EC 2.4.1.132). Catalysed by alpha-1,3/alpha-1,6-mannosyltransferase: ALG2 (113437393).
(5) (GlcNAc)2 (Man)2 (PP-Dol)1 => (GlcNAc)2 (Man)3 (PP-Dol)1. GDP-D-mannose + G00004 <=> GDP + G00005 (R06238, EC 2.4.1.257). Catalysed by alpha-1,3/alpha-1,6-mannosyltransferase: ALG2.
(6) (GlcNAc)2 (Man)3 (PP-Dol)1 => (GlcNAc)2 (Man)4 (PP-Dol)1. G00005 + GDP-D-mannose <=> G10526 + GDP (R06127, EC 2.4.1.131). Catalysed by alpha-1,2-mannosyltransferase: ALG11 (113442725).
(7) (GlcNAc)2 (Man)4 (PP-Dol)1 => (GlcNAc)2 (Man)5 (PP-Dol)1. G10526 + GDP-D-mannose <=> G00006 + GDP (R06128, EC 2.4.1.131). Catalysed by alpha-1,2-mannosyltransferase: ALG11.
(8) (GlcNAc)2 (Man)5 (PP-Dol)1 => (GlcNAc)2 (Man)6 (PP-Dol)1. Dolichyl phosphate D-mannose + G00006 <=> Dolichyl phosphate + G10595 (R06258, EC 2.4.1.258). Catalysed by alpha-1,3-mannosyltransferase: ALG3 (113451367).
(9) (GlcNAc)2 (Man)6 (PP-Dol)1 => (GlcNAc)2 (Man)7 (PP-Dol)1. Reaction R06259. No gene is listed for this step.
(10) (GlcNAc)2 (Man)7 (PP-Dol)1 => (GlcNAc)2 (Man)8 (PP-Dol)1. Dolichyl phosphate D-mannose + G10596 <=> Dolichyl phosphate + G10597 (R06260, EC 2.4.1.260). Catalysed by alpha-1,6-mannosyltransferase: ALG12 (113445074).
(11) (GlcNAc)2 (Man)8 (PP-Dol)1 => (GlcNAc)2 (Man)9 (PP-Dol)1. Reaction R06261. No gene is listed for this step.
(12) From the substrate of step 1: Dolichyl phosphate => Dolichyl beta-D-glucosyl phosphate. UDP-glucose + Dolichyl phosphate <=> UDP + Dolichyl beta-D-glucosyl phosphate (R01005, EC 2.4.1.117). Catalysed by dolichyl-phosphate beta-glucosyltransferase: ALG5 (113444437).
(13) Dolichyl beta-D-glucosyl phosphate + (GlcNAc)2 (Man)9 (PP-Dol)1 => (Glc)1 (GlcNAc)2 (Man)9 (PP-Dol)1. Dolichyl D-glucosyl phosphate + G00007 <=> Dolichyl phosphate + G10598 (R06262, EC 2.4.1.267). Catalysed by alpha-1,3-glucosyltransferase: 113447998.
(14) (Glc)1 (GlcNAc)2 (Man)9 (PP-Dol)1 => (Glc)2 (GlcNAc)2 (Man)9 (PP-Dol)1. Dolichyl D-glucosyl phosphate + G10598 <=> Dolichyl phosphate + G10599 (R06263, EC 2.4.1.265). Catalysed by alpha-1,3-glucosyltransferase: ALG8 (113440496).
(15) (Glc)2 (GlcNAc)2 (Man)9 (PP-Dol)1 => (Glc)3 (GlcNAc)2 (Man)9 (PP-Dol)1. Dolichyl D-glucosyl phosphate + G10599 <=> Dolichyl phosphate + G00008 (R06264, EC 2.4.1.256). Catalysed by alpha-1,2-glucosyltransferase: ALG10 (113437754).

N-glycan precursor trimming (module M00073, partly present):
(1) (Glc)3 (GlcNAc)2 (Man)9 (Asn)1 => (Glc)2 (GlcNAc)2 (Man)9 (Asn)1. H2O + G00009 <=> beta-D-Glucose + G00171 (R05979, EC 3.2.1.106). Catalysed by mannosyl-oligosaccharide glucosidase: MOGS (113447131).
(2) (Glc)2 (GlcNAc)2 (Man)9 (Asn)1 => (Glc)1 (GlcNAc)2 (Man)9 (Asn)1. Reaction R05980. No gene is listed for this step.
(3) (Glc)1 (GlcNAc)2 (Man)9 (Asn)1 => (GlcNAc)2 (Man)9 (Asn)1. Reaction R05981. No gene is listed for this step.
(4) (GlcNAc)2 (Man)9 (Asn)1 => (GlcNAc)2 (Man)8 (Asn)1. H2O + G00011 <=> D-Mannose + G10694 (R06722, EC 3.2.1.209). Catalysed by endoplasmic reticulum Man9GlcNAc2 1,2-alpha-mannosidase: MAN1B1 (113443861).
(5) (GlcNAc)2 (Man)8 (Asn)1 => (GlcNAc)2 (Man)5 (Asn)1. G10694 + 3 H2O <=> G00012 + 3 D-Mannose (R12479, EC 3.2.1.113). Catalysed by mannosyl-oligosaccharide alpha-1,2-mannosidase: MAN1C1 (113437536), MAN1A1 (113439555), MAN1A2 (113444558).

Further reactions:
(Glc)3 (GlcNAc)2 (Man)9 (PP-Dol)1 + Protein asparagine => Dolichyl diphosphate + (Glc)3 (GlcNAc)2 (Man)9 (Asn)1. Protein asparagine + G00008 <=> Dolichyl diphosphate + G00009 (R05976, EC 2.4.99.18). Catalysed by dolichyl-diphosphooligosaccharide---protein glycosyltransferase subunit 4: OST4 (113441462); dolichyl-diphosphooligosaccharide---protein glycosyltransferase: STT3B (113447526), STT3A (113451809); dolichyl-diphosphooligosaccharide---protein glycosyltransferase subunit 1 (ribophorin I): RPN1 (113451977); dolichyl-diphosphooligosaccharide---protein glycosyltransferase subunit 2 (ribophorin II): RPN2 (113434414); dolichyl-diphosphooligosaccharide---protein glycosyltransferase subunit DAD1/OST2: DAD1 (113449829); dolichyl-diphosphooligosaccharide---protein glycosyltransferase subunit DDOST/WBP1: DDOST (113446207); dolichyl-diphosphooligosaccharide---protein glycosyltransferase subunit MAGT1/TUSC3: TUSC3 (113434669), MAGT1 (113437898); oligosaccharyltransferase complex subunit OSTC: OSTC (113434794); transmembrane protein 258: TMEM258 (113449117); dolichyl-diphosphooligosaccharide--protein glycosyltransferase subunit KCP2: 113453245.
Dolichol => Dolichyl phosphate. CTP + Dolichol <=> CDP + Dolichyl phosphate (R01018, EC 2.7.1.108). Catalysed by dolichol kinase: DOLK (113443768).
GDP-mannose + Dolichyl phosphate => Dolichyl phosphate D-mannose. GDP-mannose + Dolichyl phosphate <=> GDP + Dolichyl phosphate D-mannose (R01009, EC 2.4.1.83). Catalysed by dolichol-phosphate mannosyltransferase: DPM1 (113434356); dolichol phosphate-mannose biosynthesis regulatory protein: DPM2 (113443843).
(GlcNAc)2 (Man)5 (Asn)1 => (GlcNAc)3 (Man)5 (Asn)1. UDP-N-acetyl-D-glucosamine + G00012 <=> UDP + G00013 (R05983, EC 2.4.1.101). Catalysed by alpha-1,3-mannosyl-glycoprotein beta-1,2-N-acetylglucosaminyltransferase: MGAT1 (113449617).
Dolichyl diphosphate => Dolichyl phosphate. Dolichyl diphosphate + H2O <=> Dolichyl phosphate + Orthophosphate (R01004, EC 3.6.1.43). Catalysed by dolichyldiphosphatase: DOLPP1 (113443770).
Polyprenol => Dolichol. Dolichol + NADP+ <=> Polyprenol + NADPH + H+ (R12299, EC 1.3.1.94). Catalysed by 3-oxo-5-alpha-steroid 4-dehydrogenase 3 / polyprenol reductase: SRD5A3 (113435832).
ditrans,polycis-Polyprenal => Dolichal. Dolichal + NADP+ <=> ditrans,polycis-Polyprenal + NADPH + H+ (R13444, EC 1.3.1.94). Catalysed by 3-oxo-5-alpha-steroid 4-dehydrogenase 3 / polyprenol reductase: SRD5A3.

Interactions and regulation (reference wiring, genes placed by orthology):
MAN1B1 is linked to MAN1C1/MAN1A1/MAN1A2 (relation type not given).
MAN1C1/MAN1A1/MAN1A2 is linked to MGAT1 (relation type not given).

Other genes on the map:
ST6GAL2 (113440840): beta-galactoside alpha-2,6-sialyltransferase (sialyltransferase 2) [K00779; EC 2.4.3.1]

Modules complete in this genome:
N-glycosylation by oligosaccharyltransferase (M00072)
N-glycan biosynthesis, complex type (M00075)
